Biosynthesis of unsaturated fatty acids - Sphingobium amiense
KEGG pathway sami01040
Organism: Sphingobium amiense (Prokaryotes > Bacteria > Alphaproteobacteria > Sphingobium)
Genes are placed on KEGG's reference pathway by orthology. The organism may not use every step.
Class: Metabolism > Lipid metabolism

Reactions:
* Palmitoyl-CoA => Hexadecanoic acid. Palmitoyl-CoA + H2O <=> CoA + Hexadecanoic acid (R01274, EC 3.1.2.2, 3.1.2.-). Catalysed by acyl-CoA thioesterase I: SAMIE_1030490; acyl-CoA thioesterase: SAMIE_1007890, SAMIE_1029400.
